RNA biosynthesis > RNA polymerase II-dependent transcription > transcription initiation > TFIIf basal transcription factor heterodimer
Tripterygium wilfordii, MapMan bin assignment (PLAZA 5.0)

Identifier: 15.3.3.4
Parent bin: RNA biosynthesis > RNA polymerase II-dependent transcription > transcription initiation
Child terms with annotated genes: RNA biosynthesis > RNA polymerase II-dependent transcription > transcription initiation > TFIIf basal transcription factor heterodimer > subunit alpha (1); RNA biosynthesis > RNA polymerase II-dependent transcription > transcription initiation > TFIIf basal transcription factor heterodimer > subunit beta (2)

RNA biosynthesis > RNA polymerase II-dependent transcription > transcription initiation > TFIIf basal transcription factor heterodimer > subunit alpha (1):
- TWI63G0294

RNA biosynthesis > RNA polymerase II-dependent transcription > transcription initiation > TFIIf basal transcription factor heterodimer > subunit beta (2):
TWI56G0427, TWI63G0585
